(R)-pantothenate biosynthesis in Microbacterium bovistercoris

Class: Cofactor biosynthesis. Proteins placed by automatic annotation (unreviewed entries).

Sub-pathway: (R)-pantoate from 3-methyl-2-oxobutanoate
Step 1 of 2: 3-methyl-2-oxobutanoate hydroxymethyltransferase (EC 2.1.2.11). Genes: panB (DY023_11255, A0A371NSL2)
  (6R)-5,10-methylene-5,6,7,8-tetrahydrofolate + 3-methyl-2-oxobutanoate + H2O = 2-dehydropantoate + (6S)-5,6,7,8-tetrahydrofolate [RHEA:11824]

Sub-pathway: beta-alanine from L-aspartate
Step 1 of 1: aspartate 1-decarboxylase (EC 4.1.1.11). Genes: panD (DY023_11250, A0A371NU05)
  L-aspartate + H(+) = beta-alanine + CO2 [RHEA:19497]

Sub-pathway: (R)-pantothenate from (R)-pantoate and beta-alanine
Step 1 of 1: pantoate--beta-alanine ligase (AMP-forming) (EC 6.3.2.1). Genes: panC (DY023_11245, A0A371NSG0)
  (R)-pantoate + beta-alanine + ATP = (R)-pantothenate + AMP + diphosphate + H(+) [RHEA:10912]
